Isopentenyl diphosphate biosynthesis via DXP pathway in Rhodovulum marinum

Class: Isoprenoid biosynthesis. Proteins placed by automatic annotation (unreviewed entries).

Sub-pathway: isopentenyl diphosphate from 1-deoxy-D-xylulose 5-phosphate
Step 1 of 6: 1-deoxy-D-xylulose-5-phosphate reductoisomerase (EC 1.1.1.267). Genes: dxr (EV662_106157, A0A4R2Q2U0)
  2-C-methyl-D-erythritol 4-phosphate + NADP(+) = 1-deoxy-D-xylulose 5-phosphate + NADPH + H(+) [RHEA:13717]
Step 3 of 6: 4-(cytidine 5'-diphospho)-2-C-methyl-D-erythritol kinase (EC 2.7.1.148). Genes: ispE (EV662_101573, A0A4R2Q7F9)
  4-CDP-2-C-methyl-D-erythritol + ATP = 4-CDP-2-C-methyl-D-erythritol 2-phosphate + ADP + H(+) [RHEA:18437]
Step 4 of 6: 2-C-methyl-D-erythritol 2,4-cyclodiphosphate synthase (EC 4.6.1.12); 2-C-methyl-D-erythritol 4-phosphate cytidylyltransferase (EC 2.7.7.60). Genes: ispDF (EV662_106141, A0A4R2Q2R2)
  4-CDP-2-C-methyl-D-erythritol 2-phosphate = 2-C-methyl-D-erythritol 2,4-cyclic diphosphate + CMP [RHEA:23864]
  2-C-methyl-D-erythritol 4-phosphate + CTP + H(+) = 4-CDP-2-C-methyl-D-erythritol + diphosphate [RHEA:13429]
Step 5 of 6: (E)-4-hydroxy-3-methylbut-2-enyl-diphosphate synthase (flavodoxin) (EC 1.17.7.3). Genes: ispG (EV662_103311, A0A4R2Q1A6)
  (2E)-4-hydroxy-3-methylbut-2-enyl diphosphate + oxidized [flavodoxin] + H2O + 2 H(+) = 2-C-methyl-D-erythritol 2,4-cyclic diphosphate + reduced [flavodoxin] [RHEA:43604]
Step 6 of 6: 4-hydroxy-3-methylbut-2-enyl diphosphate reductase (EC 1.17.7.4). Genes: ispH (EV662_107161, A0A4R2PWV1)
  isopentenyl diphosphate + 2 oxidized [2Fe-2S]-[ferredoxin] + H2O = (2E)-4-hydroxy-3-methylbut-2-enyl diphosphate + 2 reduced [2Fe-2S]-[ferredoxin] + 2 H(+) [RHEA:24488]
  dimethylallyl diphosphate + 2 oxidized [2Fe-2S]-[ferredoxin] + H2O = (2E)-4-hydroxy-3-methylbut-2-enyl diphosphate + 2 reduced [2Fe-2S]-[ferredoxin] + 2 H(+) [RHEA:24825]
